Pathway: Steroid degradation - Halomonas chromatireducens
KEGG pathway hco00984
Organism: Halomonas chromatireducens (Prokaryotes > Bacteria > other Gammaproteobacteria > Halomonas)
Genes are placed on KEGG's reference pathway by orthology. The organism may not use every step.
Class: Metabolism > Xenobiotics biodegradation and metabolism

## Reactions
3-[(3aS,4S,5R,7aS)-5-Hydroxy-7a-methyl-1-oxooctahydro-1H-inden-4-yl]-3-oxopropanoyl-CoA => Acetyl-CoA + (3aS,4S,5R,7aS)-5-Hydroxy-7a-methyl-1-oxooctahydro-1H-indene-4-carboxyl-CoA. 3-[(3aS,4S,5R,7aS)-5-Hydroxy-7a-methyl-1-oxooctahydro-1H-inden-4-yl]-3-oxopropanoyl-CoA + CoA <=> (3aS,4S,5R,7aS)-5-Hydroxy-7a-methyl-1-oxooctahydro-1H-indene-4-carboxyl-CoA + Acetyl-CoA (R13479, EC 2.3.1.16). Catalysed by acetyl-CoA acyltransferase: fadA_1 (LOKO_02619), fadA_2 (LOKO_03082).
9-Carboxy-6-methyl-3,7-dioxononanoyl-CoA => Acetyl-CoA + 7-Carboxy-4-methyl-5-oxoheptanoyl-CoA. 9-Carboxy-6-methyl-3,7-dioxononanoyl-CoA + CoA <=> 7-Carboxy-4-methyl-5-oxoheptanoyl-CoA + Acetyl-CoA (R13483, EC 2.3.1.16). Catalysed by acetyl-CoA acyltransferase: fadA_1, fadA_2.
3,24-Dioxocholest-4-en-26-oyl-CoA => Propanoyl-CoA + 3-Oxochol-4-en-24-oyl-CoA. 3,24-Dioxocholest-4-en-26-oyl-CoA + CoA <=> 3-Oxochol-4-en-24-oyl-CoA + Propanoyl-CoA (R13467, EC 2.3.1.16). Catalysed by acetyl-CoA acyltransferase: fadA_1, fadA_2.
3,22-Dioxochol-4-en-24-oyl-CoA => Acetyl-CoA + 3-Oxopregnene-20-carboxyl-CoA. 3,22-Dioxochol-4-en-24-oyl-CoA + CoA <=> 3-Oxopregnene-20-carboxyl-CoA + Acetyl-CoA (R13471, EC 2.3.1.16). Catalysed by acetyl-CoA acyltransferase: fadA_1, fadA_2.
